AGORA2 Neisseria meningitidis ATCC 13091: Histidine metabolism
Organism: Neisseria meningitidis ATCC 13091
10 reactions and 11 genes.
Reactions are grouped by the subsystem they have in other AGORA2 strains.

reaction | equation | compartment | EC | gene rule | PMID
ATP phosphoribosyltransferase | ATP + 5-Phospho-alpha-D-ribose 1-diphosphate => Diphosphate + 1-(5-Phosphoribosyl)-ATP | cytoplasm | 2.4.2.17 | HMPREF0602_RS111325 or (HMPREF0602_RS108245 and unknown gene) | -
phosphoribosyl-ATP pyrophosphatase | H2O + 1-(5-Phosphoribosyl)-ATP => H+ + Diphosphate + 1-(5-Phosphoribosyl)-AMP | cytoplasm | 3.6.1.31 | HMPREF0602_RS107360 and HMPREF0602_RS0103095 | -
phosphoribosyl-AMP cyclohydrolase | H2O + 1-(5-Phosphoribosyl)-AMP => 1-(5-Phosphoribosyl)-5-[(5-phosphoribosylamino)methylideneamino]imidazole-4-carboxamide | cytoplasm | 3.5.4.19 | HMPREF0602_RS0103095 and HMPREF0602_RS107360 | -
1-(5-phosphoribosyl)-5-[(5-phosphoribosylamino)methylideneamino)imidazole-4-carboxamide isomerase | 1-(5-Phosphoribosyl)-5-[(5-phosphoribosylamino)methylideneamino]imidazole-4-carboxamide <=> 5-[(5-phospho-1-deoxyribulos-1-ylamino)methylideneamino]-1-(5-phosphoribosyl)imidazole-4-carboxamide | cytoplasm | 5.3.1.16 | HMPREF0602_RS107370 | -
Imidazole-glycerol-3-phosphate synthase | L-glutamine + 5-[(5-phospho-1-deoxyribulos-1-ylamino)methylideneamino]-1-(5-phosphoribosyl)imidazole-4-carboxamide => 5-Amino-1-(5-Phospho-D-ribosyl)imidazole-4-carboxamide + D-erythro-1-(Imidazol-4-yl)glycerol 3-phosphate + L-glutamate + H+ | cytoplasm | 2.4.2.- | HMPREF0602_RS107375 and HMPREF0602_RS107365 | -
imidazoleglycerol-phosphate dehydratase | D-erythro-1-(Imidazol-4-yl)glycerol 3-phosphate => H2O + 3-(Imidazol-4-yl)-2-oxopropyl phosphate | cytoplasm | 4.2.1.19 | HMPREF0602_RS111345 | -
Histidinol-phosphate aminotransferase (EC 2.6.1.9) | 2-Oxoglutarate + L-Histidinol phosphate <=> L-glutamate + 3-(Imidazol-4-yl)-2-oxopropyl phosphate | cytoplasm | 2.6.1.9 | unknown gene and HMPREF0602_RS111340 | -
histidinol-phosphatase | H2O + L-Histidinol phosphate => L-Histidinol + phosphate | cytoplasm | 3.1.3.15 | HMPREF0602_RS105590 | -
L-histidinol:NAD+ oxidoreductase | L-Histidinol + NAD+ <=> H+ + L-Histidinal + NADH | cytoplasm | - | HMPREF0602_RS111335 | -
L-histidinal:NAD+ oxidoreductase | H2O + L-Histidinal + NAD+ => 2 H+ + L-histidine + NADH | cytoplasm | - | HMPREF0602_RS111335 | -